Organism: Rattus norvegicus (translated from human by orthology)
Evidence: text mining, prediction, high-throughput screens or automatic expansion of pathway diagrams; not curated as such by hand

Text-mined or predicted regulation:
A6JJR8 acts on [this gene product] [NetworKIN; PMID 17570479]

Target: Idh3g
Identifier: Q5XIJ3